L-serine biosynthesis in Corynebacterium provencense

Class: Amino-acid biosynthesis. Proteins placed by automatic annotation (unreviewed entries).

Sub-pathway: L-serine from 3-phospho-D-glycerate
Step 1 of 3: phosphoglycerate dehydrogenase (EC 1.1.1.95); 2-oxoglutarate reductase (EC 1.1.1.399). Genes: serA (Csp1_10850, A0A2Z3YRV9)
  (2R)-3-phosphoglycerate + NAD(+) = 3-phosphooxypyruvate + NADH + H(+) [RHEA:12641]
  (R)-2-hydroxyglutarate + NAD(+) = 2-oxoglutarate + NADH + H(+) [RHEA:49612]
Step 2 of 3: phosphoserine transaminase (EC 2.6.1.52). Genes: serC (Csp1_20910, A0A2Z3YPU2)
  O-phospho-L-serine + 2-oxoglutarate = 3-phosphooxypyruvate + L-glutamate [RHEA:14329]
  4-(phosphooxy)-L-threonine + 2-oxoglutarate = (R)-3-hydroxy-2-oxo-4-phosphooxybutanoate + L-glutamate [RHEA:16573]
Step 3 of 3: phosphoserine phosphatase (EC 3.1.3.3). Genes: serB2 (Csp1_20200, A0A2Z3YXH7)
  O-phospho-D-serine + H2O = D-serine + phosphate [RHEA:24873]
  O-phospho-L-serine + H2O = L-serine + phosphate [RHEA:21208]
